Pathway: Fatty acid degradation - Helicobacter heilmannii
KEGG pathway hhm00071
Organism: Helicobacter heilmannii (Prokaryotes > Bacteria > Campylobacterota > Helicobacter)
The steps and any description are KEGG's general ones. This genome's genes are matched to them by orthology.
Class: Metabolism > Lipid metabolism

Reactions:
3-Oxohexanoyl-CoA <=> Butanoyl-CoA + Acetyl-CoA. Acetyl-CoA + Butanoyl-CoA <=> CoA + 3-Oxohexanoyl-CoA (R01177, EC 2.3.1.9). Catalysed by acetyl-CoA C-acetyltransferase: BN341_16810.
Acetoacetyl-CoA <=> Acetyl-CoA. 2 Acetyl-CoA <=> CoA + Acetoacetyl-CoA (R00238, EC 2.3.1.9). Catalysed by acetyl-CoA C-acetyltransferase: BN341_16810.
